Selenocompound metabolism - Neobacillus nitrireducens OS1-33
KEGG pathway nnr00450
Organism: Neobacillus nitrireducens OS1-33 (Prokaryotes > Bacteria > Bacilli > Caryophanales)
Projected from a reference pathway through KEGG orthologs, so not all of it need apply to this organism.
Only part of this genome's gene assignments is listed here.
Class: Metabolism > Metabolism of other amino acids

Reactions
* L-Selenocystathionine => Selenohomocysteine. L-Selenocystathionine + H2O <=> Selenohomocysteine + Ammonia + Pyruvate (R04941, EC 4.4.1.13). Catalysed by cysteine-S-conjugate beta-lyase: metC (RCG22_20075).
